L-lysine biosynthesis via DAP pathway in Hymenobacter qilianensis

Class: Amino-acid biosynthesis. Proteins placed by automatic annotation (unreviewed entries).

Sub-pathway: (S)-tetrahydrodipicolinate from L-aspartate
Step 1 of 4: aspartate kinase (EC 2.7.2.4). Genes: H9L05_00475 (A0A7H0GVL0)
  L-aspartate + ATP = 4-phospho-L-aspartate + ADP [RHEA:23776]
Step 2 of 4: aspartate-semialdehyde dehydrogenase (EC 1.2.1.11). Genes: asd (H9L05_09800, A0A7H0GZS9)
  L-aspartate 4-semialdehyde + phosphate + NADP(+) = 4-phospho-L-aspartate + NADPH + H(+) [RHEA:24284]
Step 3 of 4: 4-hydroxy-tetrahydrodipicolinate synthase (EC 4.3.3.7). Genes: dapA (H9L05_18375, A0A7H0GUB3)
  L-aspartate 4-semialdehyde + pyruvate = (2S,4S)-4-hydroxy-2,3,4,5-tetrahydrodipicolinate + H2O + H(+) [RHEA:34171]

Sub-pathway: DL-2,6-diaminopimelate from LL-2,6-diaminopimelate
Step 1 of 1: diaminopimelate epimerase (EC 5.1.1.7). Genes: dapF (H9L05_10475, A0A7H0H041)
  (2S,6S)-2,6-diaminopimelate = meso-2,6-diaminopimelate [RHEA:15393]
